Clusters of the STRING functional association network
Organism: Escherichia coli O157:H7 str. Sakai
Each line gives the genes, then the name.

ECs0515, ECs0516, ECs0922, ECs0964, ECs0965, ECs1431, ECs1443, ECs1491, ECs1863, ECs1864, ECs1865, ECs2372, ECs2449, ECs2556, ECs2882, ECs2883, ECs2884, ECs2885, ECs2886, ECs2887, ECs3332, ECs3543, ECs3544, ECs3545, ECs3546, ECs3547, ECs3548, ECs3923, ECs4137, ECs4138, ECs4139, ECs4140, ECs4393, ECs4394, ECs4614, ECs5062, ECs5063, ECs5064, ECs5065, ECs5066, ECs5126 -> Mixed, incl. Xenobiotic transport, and Antibiotic resistance
ECs0515, ECs0516, ECs0922, ECs0964, ECs0965, ECs1431, ECs1443, ECs1863, ECs1864, ECs1865, ECs2372, ECs3332, ECs3543, ECs3544, ECs3545, ECs3546, ECs3547, ECs3548, ECs3923, ECs4137, ECs4138, ECs4139, ECs4393, ECs4394, ECs4614, ECs5062, ECs5063, ECs5064, ECs5065, ECs5066 -> Xenobiotic transport, and Antibiotic resistance
ECs0515, ECs0516, ECs0922, ECs0964, ECs0965, ECs1431, ECs1443, ECs1863, ECs1864, ECs1865, ECs2372, ECs3332, ECs3923, ECs4137, ECs4138, ECs4139, ECs4393, ECs4394, ECs4614, ECs5062, ECs5063, ECs5064, ECs5065, ECs5066 -> Xenobiotic transport, and RND efflux pump, membrane fusion protein
ECs0515, ECs0516, ECs0964, ECs0965, ECs1863, ECs1864, ECs1865, ECs3332, ECs3923, ECs4137, ECs4138, ECs4139, ECs4393, ECs4394, ECs5062, ECs5063, ECs5064, ECs5065, ECs5066 -> Xenobiotic transport, and RND efflux pump, membrane fusion protein
ECs0515, ECs0516, ECs0964, ECs0965, ECs1863, ECs1864, ECs1865, ECs3332, ECs3923, ECs4393, ECs4394 -> Hydrophobe/amphiphile efflux-1 HAE1, and RND efflux pump, membrane fusion protein
ECs0515, ECs0516, ECs1863, ECs1864, ECs1865, ECs3923 -> beta-Lactam resistance
ECs5062, ECs5063, ECs5064, ECs5065, ECs5066 -> Mixed, incl. Metallo-beta-lactamase superfamily, and Efflux pump membrane protein
ECs0922, ECs1431, ECs1443, ECs2372, ECs4614 -> Mixed, incl. Multidrug resistance protein, and Xenobiotic transmembrane transport
ECs3543, ECs3544, ECs3545, ECs3546, ECs3547, ECs3548 -> Mixed, incl. Valine transport, and Efflux pump membrane protein
ECs1491, ECs2449, ECs2556, ECs2882, ECs2883, ECs2884, ECs2885, ECs2886, ECs2887, ECs4140, ECs5126 -> Mixed, incl. Acriflavin resistance protein, and LTXXQ motif family protein
ECs2882, ECs2883, ECs2884, ECs2885, ECs2886, ECs2887 -> Mixed, incl. Acriflavin resistance protein, and Membrane fusion protein, biotin-lipoyl like domain
ECs0608, ECs0609, ECs0610, ECs0611, ECs0612, ECs0613 -> Copper
ECs0105, ECs0192, ECs0445, ECs0923, ECs0924, ECs0925, ECs0926, ECs1037, ECs1663, ECs1668, ECs1669, ECs1670, ECs2533, ECs2534, ECs3114, ECs3460, ECs3903, ECs3918, ECs4634 -> Mixed, incl. DNA topoisomerase, type IIA-like domain superfamily, and Regulation of cell cycle
ECs0540, ECs0542, ECs0543, ECs0544, ECs3811 -> Mixed, incl. Cell-cell adhesion, and ABC transporter transmembrane region
ECs0192, ECs0923, ECs0924, ECs0925, ECs0926, ECs1037, ECs1663, ECs2533, ECs2534, ECs3460 -> Mixed, incl. Ribosomal small subunit binding, and Stress response to acid chemical
ECs2104, ECs2106, ECs3246, ECs3247, ECs3250, ECs3251, ECs3252, ECs3253, ECs3254, ECs3255 -> Mixed, incl. Oxalate metabolic process, and Efflux pump membrane protein
ECs3250, ECs3251, ECs3252, ECs3253, ECs3254 -> Oxalate metabolic process, and Sodium/solute symporter superfamily
ECs0192, ECs0926, ECs1663, ECs2533, ECs2534 -> Mixed, incl. Stress response to acid chemical, and Aspartyl protease
ECs2136, ECs2395, ECs3886, ECs3888, ECs4279 -> Positive regulation of secretion, and Transmembrane protein TqsA-like
ECs0001, ECs0005, ECs0006, ECs0007, ECs0017, ECs0018, ECs0049, ECs0050, ECs0159, ECs0518, ECs0531, ECs0615, ECs0722, ECs0723, ECs0724, ECs0725, ECs0726, ECs0727, ECs0729, ECs0730, ECs0886, ECs1681, ECs1686, ECs1721, ECs1912, ECs2298, ECs3795, ECs4155, ECs4156, ECs4201, ECs4202, ECs4689, ECs4777, ECs5047, ECs5219 -> Mixed, incl. Potassium ion transport, and Gated channel activity
ECs0049, ECs0050, ECs0518, ECs0531, ECs0615, ECs0722, ECs0723, ECs0724, ECs0725, ECs0726, ECs0727, ECs0729, ECs0730, ECs0886, ECs1686, ECs1912, ECs3795, ECs4155, ECs4156, ECs4201, ECs4202, ECs4689, ECs4777, ECs5047, ECs5219 -> Potassium ion transport, and Mechanosensitive ion channel MscS
ECs0049, ECs0050, ECs0531, ECs0722, ECs0723, ECs0724, ECs0725, ECs0726, ECs0727, ECs0729, ECs0730, ECs1686, ECs4155, ECs4201, ECs4202, ECs4689, ECs4777, ECs5047, ECs5219 -> Potassium ion transport, and Magnesium ion transport
ECs0049, ECs0050, ECs0531, ECs1686, ECs4155, ECs4201, ECs4202, ECs4689, ECs4777, ECs5047, ECs5219 -> Potassium ion transport
ECs0049, ECs0050, ECs0531, ECs4201, ECs4202 -> K+/H+ exchanger, and Regulation of metal ion transport
ECs0722, ECs0723, ECs0724, ECs0725, ECs0726 -> P-type potassium transmembrane transporter activity, and GAF domain
ECs0518, ECs0615, ECs0886, ECs1912, ECs3795, ECs4156 -> Mechanosensitive ion channel MscS
ECs0001, ECs0005, ECs0006, ECs0007, ECs0159, ECs2298 -> Mixed, incl. Chloride, and Protein of unknown function DUF2502
ECs0128, ECs0709, ECs1479, ECs2300, ECs2329, ECs2439, ECs2440, ECs2441, ECs2442, ECs2443, ECs2444, ECs2489, ECs2604, ECs2605, ECs3019, ECs3059, ECs3060, ECs3061, ECs3263, ECs3264, ECs3265, ECs3266, ECs3267, ECs3268, ECs3287, ECs3288, ECs3289, ECs3571, ECs3572, ECs3686, ECs3773, ECs4082, ECs4083, ECs4084, ECs4085, ECs4399, ECs4622, ECs4623, ECs4823, ECs4824, ECs4825, ECs4826, ECs4877, ECs4878, ECs4879, ECs5216, ECs5217, ECs5218 -> Phosphotransferase system, and Starch and sucrose metabolism
ECs0128, ECs1479, ECs2300, ECs2329, ECs2439, ECs2440, ECs2441, ECs2442, ECs2443, ECs2444, ECs2489, ECs2604, ECs2605, ECs3019, ECs3268, ECs3289, ECs3571, ECs3572, ECs3773, ECs4399, ECs4622, ECs4623, ECs5216, ECs5217, ECs5218 -> Starch and sucrose metabolism, and Phosphotransferase system, maltose/glucose-specific subfamily IIC component
ECs0128, ECs1479, ECs2300, ECs2329, ECs2439, ECs2440, ECs2441, ECs2442, ECs2443, ECs2444, ECs2489, ECs3019, ECs3268, ECs3289, ECs3571, ECs3572, ECs3773, ECs4622, ECs4623 -> Starch and sucrose metabolism, and Phosphotransferase system, maltose/glucose-specific subfamily IIC component
ECs2442, ECs2443, ECs2444, ECs3571, ECs3572, ECs3773 -> Mixed, incl. Glycoside hydrolase family 1, and Phosphotransferase system, maltose/glucose-specific subfamily IIC component
ECs1479, ECs2300, ECs2329, ECs3289, ECs4622, ECs4623 -> Phosphotransferase system, maltose/glucose-specific subfamily IIC component, and Regulation of DNA binding
ECs2604, ECs2605, ECs4399, ECs5216, ECs5217 -> Trehalose metabolic process
ECs0709, ECs3059, ECs3060, ECs3061, ECs3263, ECs3287, ECs3288, ECs3686, ECs4082, ECs4083, ECs4084, ECs4085, ECs4823, ECs4824, ECs4825, ECs4826, ECs4877, ECs4878, ECs4879 -> Mixed, incl. PTS EIIA type-2 domain, and Fructose transmembrane transport
ECs0709, ECs3059, ECs3060, ECs3061, ECs3263, ECs3287, ECs3288, ECs4823, ECs4824, ECs4825, ECs4826, ECs4877, ECs4878, ECs4879 -> Mixed, incl. PTS EIIA type-2 domain, and Fructose transmembrane transport
ECs0709, ECs3059, ECs3060, ECs3061, ECs3263, ECs4877 -> HPr-like superfamily, and Phosphofructokinase activity
ECs3686, ECs4082, ECs4083, ECs4084, ECs4085 -> Mixed, incl. Cytosolic ribosome, and RNA destabilization
ECs0133, ECs0444, ECs2319, ECs2527, ECs2528, ECs2529, ECs2853, ECs3242, ECs3243, ECs4009, ECs4010, ECs4011, ECs4012, ECs4013, ECs4014, ECs4015, ECs4016, ECs4017, ECs4018, ECs4019, ECs4942, ECs4999, ECs5000, ECs5001, ECs5002 -> Phosphoenolpyruvate-dependent sugar phosphotransferase system, and D-tagatose 6-phosphate catabolic process
ECs0133, ECs4009, ECs4010, ECs4011, ECs4012, ECs4013, ECs4014, ECs4015, ECs4016, ECs4017, ECs4018, ECs4019, ECs4942, ECs4999, ECs5000, ECs5001, ECs5002 -> Galactose metabolism, and PTS system mannose/fructose/sorbose family IID component
ECs4011, ECs4012, ECs4013, ECs4014, ECs4015 -> Mixed, incl. N-acetylglucosamine-6-phosphate deacetylase, and Phosphotransferase system, mannose/fructose/sorbose family IID component
